Transport in Aquaspirillum serpens DSM 68
Subsystem of EMBL GEMs Aquaspirillum serpens DSM 68, a genome-scale metabolic model of Aquaspirillum serpens DSM 68. It holds 32 reactions and 31 genes.
The model file names no subsystems; reactions are grouped by the subsystem or pathway that their identifiers have in BiGG, VMH, KEGG or MetaCyc, so a group may be only a fragment of its pathway.

1. 2 Phosphoglycolate transport inout via proton symport (2PGLYCt6)
   H+ [extracellular space] + 2-Phosphoglycolate [extracellular space] <-> 2-Phosphoglycolate [cytosol] + H+ [cytosol]

2. L asparagine reversible transport via proton symport (ASNt2r)
   L-Asparagine [extracellular space] + H+ [extracellular space] <-> L-Asparagine [cytosol] + H+ [cytosol]

3. Citrate transport in via Ni complex (CITt12)
   Citrate [extracellular space] + H+ [extracellular space] + Nickel [extracellular space] -> Citrate [cytosol] + H+ [cytosol] + Nickel [cytosol]

4. Citrate transport in via Ca complex (CITt14)
   Calcium [extracellular space] + Citrate [extracellular space] + H+ [extracellular space] -> Calcium [cytosol] + Citrate [cytosol] + H+ [cytosol]

5. Chromate transport out via proton antiport (CRO4t3)
   H+ [extracellular space] + Chromate [cytosol] -> H+ [cytosol] + Chromate [extracellular space]

6. Copper export via ATPase (Cut1), EC 3.6.3.4
   ATP [cytosol] + Cu2+ [cytosol] + H2O [cytosol] -> ADP [cytosol] + H+ [cytosol] + Phosphate [cytosol] + Cu2+ [extracellular space]
   Genes: WP_022652595.1 or WP_022652596.1

7. Cys Gly transport in via symport (CYSGLYt2ir)
   Cys-Gly [extracellular space] + H+ [extracellular space] -> Cys-Gly [cytosol] + H+ [cytosol]

8. D-alanine transport via proton symport (DALAt2r)
   D-Alanine [extracellular space] + H+ [extracellular space] <-> D-Alanine [cytosol] + H+ [cytosol]
   Genes: WP_022652842.1

9. Iron (II) transport via ABC system (FE2abc)
   ATP [cytosol] + H2O [cytosol] + Fe2+ [extracellular space] -> ADP [cytosol] + Fe2+ [cytosol] + H+ [cytosol] + Phosphate [cytosol]
   Genes: WP_022652658.1 or WP_022652970.1

10. D-fructose transport via PEP:Pyr PTS (FRUpts)
   Phosphoenolpyruvate [cytosol] + D-Fructose [extracellular space] -> D-Fructose 1-phosphate [cytosol] + Pyruvate [cytosol]
   Genes: WP_022652873.1 or (WP_022652432.1 and WP_022652433.1 and WP_022652873.1)

11. Glucose 1 phosphate transport via phosphate antiport (G1Pt6_2)
   2 Phosphate [cytosol] + D-Glucose 1-phosphate [extracellular space] -> D-Glucose 1-phosphate [cytosol] + 2 Phosphate [extracellular space]

12. Hexadecanoate transport via proton symport (HDCAt2)
   H+ [extracellular space] + Hexadecanoate (n-C16:0) [extracellular space] -> H+ [cytosol] + Hexadecanoate (n-C16:0) [cytosol]
   Genes: WP_040399653.1

13. Hexadecanoate transport via proton symport (HDCAt2pp)
   H+ [periplasm] + Hexadecanoate (n-C16:0) [periplasm] -> H+ [cytosol] + Hexadecanoate (n-C16:0) [cytosol]
   Genes: WP_040399653.1

14. MAN1P transport inout via proton symport (MAN1Pt6)
   H+ [extracellular space] + D-Mannose 1-phosphate [extracellular space] <-> H+ [cytosol] + D-Mannose 1-phosphate [cytosol]

15. L-methionine transport via ABC system (METabc)
   ATP [cytosol] + H2O [cytosol] + L-Methionine [extracellular space] -> ADP [cytosol] + H+ [cytosol] + L-Methionine [cytosol] + Phosphate [cytosol]
   Genes: WP_022653629.1 and WP_022653630.1 and WP_022653631.1

16. Magnesium transport in/out via permease (no H+) (MGt5)
   Magnesium [extracellular space] -> Magnesium [cytosol]
   Genes: WP_022652526.1

17. Nitrate transport in via proton symport (NO3t3)
   Nitrate [cytosol] + H+ [extracellular space] -> H+ [cytosol] + Nitrate [extracellular space]

18. O-antigen unit (O5) translocase (OAO5t3pp)
   H+ [periplasm] + Undecaprenyl diphosphate galactose-rhamnose-mannose-abequose-acetyl [cytosol] -> H+ [cytosol] + Undecaprenyl diphosphate galactose-rhamnose-mannose-abequose-acetyl [periplasm]

19. O-antigen unit (O5) translocase (OAO5t3ex)
   Undecaprenyl diphosphate galactose-rhamnose-mannose-abequose-acetyl [periplasm] -> Undecaprenyl diphosphate galactose-rhamnose-mannose-abequose-acetyl [extracellular space]

20. Octadecanoate transport via proton symport (OCDCAt2)
   H+ [extracellular space] + Octadecanoate (n-C18:0) [extracellular space] -> H+ [cytosol] + Octadecanoate (n-C18:0) [cytosol]
   Genes: WP_040399653.1

21. Octadecenoate transport via proton symport (OCDCEAt2pp)
   H+ [periplasm] + Octadecenoate (n-C18:1) [periplasm] -> H+ [cytosol] + Octadecenoate (n-C18:1) [cytosol]

22. Phosphate transport via ABC system (PIabc), EC 3.6.3.27
   ATP [cytosol] + H2O [cytosol] + Phosphate [extracellular space] -> ADP [cytosol] + H+ [cytosol] + 2 Phosphate [cytosol]
   Genes: WP_022653907.1 and WP_022653908.1 and WP_022654797.1 and WP_027405457.1

23. Phosphate transport in/out via three Na+ symporter (PIt7)
   3 Sodium [extracellular space] + Phosphate [extracellular space] -> 3 Sodium [cytosol] + Phosphate [cytosol]
   Genes: WP_022653958.1

24. Putrescine transport via ABC system (PTRCabc), EC 3.6.3.31
   ATP [cytosol] + H2O [cytosol] + Putrescine [extracellular space] -> ADP [cytosol] + H+ [cytosol] + Phosphate [cytosol] + Putrescine [cytosol]
   Genes: WP_022653471.1 and WP_022653472.1 and WP_022653473.1 and WP_022653474.1

25. Ferredoxin:NAD oxidoreductase ( 2 protons traslocation) (RNF)
   3 H+ [cytosol] + Nicotinamide adenine dinucleotide [cytosol] + Ferredoxin (reduced form 4:2) [cytosol] -> Nicotinamide adenine dinucleotide - reduced [cytosol] + 2 H+ [extracellular space] + Ferredoxin (oxidized form 4:2) [cytosol]
   Genes: WP_022654618.1 and WP_022654711.1 and WP_022654712.1 and WP_022654713.1 and WP_027405425.1 and WP_027405426.1

26. Sulfate transport in via proton symport (SO4t2)
   H+ [extracellular space] + Sulfate [extracellular space] -> H+ [cytosol] + Sulfate [cytosol]
   Genes: WP_022653966.1

27. Sulfur diffusion (St)
   Sulfur [extracellular space] <-> Sulfur [cytosol]
   Genes: none (spontaneous)

28. Sulfate transport via ABC system (SULabc), EC 3.6.3.25
   ATP [cytosol] + H2O [cytosol] + Sulfate [extracellular space] -> ADP [cytosol] + H+ [cytosol] + Phosphate [cytosol] + Sulfate [cytosol]
   Genes: WP_022654476.1

29. Trehalose transport via PEP:Pyr PTS (TREpts), EC 2.7.1.69
   Phosphoenolpyruvate [cytosol] + Trehalose [extracellular space] -> Pyruvate [cytosol] + Alpha,alpha'-Trehalose 6-phosphate [cytosol]

30. Thiosulfate transport via ABC system (TSULabc), EC 3.6.3.25
   ATP [cytosol] + H2O [cytosol] + Thiosulfate [extracellular space] -> ADP [cytosol] + H+ [cytosol] + Phosphate [cytosol] + Thiosulfate [cytosol]
   Genes: WP_022654476.1

31. Tetradecanoate transport via proton symport (TTDCAt2)
   H+ [extracellular space] + Tetradecanoate (n-C14:0) [extracellular space] -> H+ [cytosol] + Tetradecanoate (n-C14:0) [cytosol]
   Genes: WP_040399653.1

32. Uracil transport in via proton symport (URAt2)
   H+ [extracellular space] + Uracil [extracellular space] -> H+ [cytosol] + Uracil [cytosol]
   Genes: WP_022654294.1

Genes: WP_022652595.1, WP_022652596.1, WP_022652842.1, WP_022652658.1, WP_022652970.1, WP_022652873.1, WP_022652432.1, WP_022652433.1, WP_040399653.1, WP_022653629.1, WP_022653630.1, WP_022653631.1, WP_022652526.1, WP_022653907.1, WP_022653908.1, WP_022654797.1, WP_027405457.1, WP_022653958.1, WP_022653471.1, WP_022653472.1, WP_022653473.1, WP_022653474.1, WP_022654618.1, WP_022654711.1, WP_022654712.1, WP_022654713.1, WP_027405425.1, WP_027405426.1, WP_022653966.1, WP_022654476.1, WP_022654294.1